# Nucleotide excision repair - Erwinia amylovora ATCC 49946
KEGG pathway eay03420
Organism: Erwinia amylovora ATCC 49946 (Prokaryotes > Bacteria > Enterobacteria > Erwinia)
Genes are placed on KEGG's reference pathway by orthology. The organism may not use every step.
Class: Genetic Information Processing > Replication and repair

## Genes
- mfd (EAM_1475): transcription-repair coupling factor (TrcF) [K03723; EC 5.6.2.4]
- uvrA (EAM_0307): excinuclease ABC subunit [K03701]
- uvrB (EAM_1216): excision nuclease ABC subunit [K03702]
- uvrC (EAM_1405): UvrABC system protein [K03703]
